EMBL GEMs Moraxella boevrei DSM 14165: Purine and Pyrimidine Biosynthesis
Organism: Moraxella boevrei DSM 14165
21 reactions and 18 genes.
The model file names no subsystems; reactions are grouped by the subsystem or pathway that their identifiers have in BiGG, VMH, KEGG or MetaCyc, so a group may be only a fragment of its pathway.

reaction | equation | compartment | EC | gene rule | PMID
Adenylosuccinate synthase | L-Aspartate + GTP + IMP -> N6-(1,2-Dicarboxyethyl)-AMP + GDP + 2 H+ + Phosphate | cytosol | 6.3.4.4 | WP_019519524.1 | -
Adenylsuccinate lyase | N6-(1,2-Dicarboxyethyl)-AMP <-> AMP + Fumarate | cytosol | 4.3.2.2 | WP_019518857.1 | -
Adenylosuccinate lyase | (S)-2-[5-Amino-1-(5-phospho-D-ribosyl)imidazole-4-carboxamido]succinate <-> 5-Amino-1-(5-Phospho-D-ribosyl)imidazole-4-carboxamide + Fumarate | cytosol | 4.3.2.2 | WP_019518857.1 | -
Phosphoribosylaminoimidazolecarboxamide formyltransferase | 10-Formyltetrahydrofolate + 5-Amino-1-(5-Phospho-D-ribosyl)imidazole-4-carboxamide <-> 5-Formamido-1-(5-phospho-D-ribosyl)imidazole-4-carboxamide + 5,6,7,8-Tetrahydrofolate | cytosol | 2.1.2.3 | WP_019519694.1 | -
IMP cyclohydrolase | H2O + IMP <-> 5-Formamido-1-(5-phospho-D-ribosyl)imidazole-4-carboxamide | cytosol | 3.5.4.10 | WP_019519694.1 | -
Phosphoribosylglycinamide formyltransferase | 10-Formyltetrahydrofolate + N1-(5-Phospho-D-ribosyl)glycinamide <-> N2-Formyl-N1-(5-phospho-D-ribosyl)glycinamide + H+ + 5,6,7,8-Tetrahydrofolate | cytosol | 2.1.2.2 | WP_019520128.1 | -
Phosphoribosylformylglycinamidine synthase | ATP + N2-Formyl-N1-(5-phospho-D-ribosyl)glycinamide + L-Glutamine + H2O -> ADP + 2-(Formamido)-N1-(5-phospho-D-ribosyl)acetamidine + L-Glutamate + H+ + Phosphate | cytosol | 6.3.5.3 | WP_026212902.1 | -
Phosphoribosylaminoimidazole synthase | ATP + 2-(Formamido)-N1-(5-phospho-D-ribosyl)acetamidine -> ADP + 5-amino-1-(5-phospho-D-ribosyl)imidazole + 2 H+ + Phosphate | cytosol | 6.3.3.1 | WP_019520133.1 | -
Aspartate carbamoyltransferase | L-Aspartate + Carbamoyl phosphate -> N-Carbamoyl-L-aspartate + H+ + Phosphate | cytosol | 2.1.3.2 | WP_026212868.1 | -
Dihydroorotase | (S)-Dihydroorotate + H2O <-> N-Carbamoyl-L-aspartate + H+ | cytosol | 3.5.2.3 | WP_019519547.1 or WP_019520903.1 | -
CTP synthase (glutamine) | ATP + L-Glutamine + H2O + UTP -> ADP + CTP + L-Glutamate + 2 H+ + Phosphate | cytosol | 6.3.4.2 | WP_019520730.1 | -
Dihydoorotic acid dehydrogenase (quinone8) | (S)-Dihydroorotate + Ubiquinone-8 -> Orotate + Ubiquinol-8 | cytosol | - | WP_019518603.1 | -
Orotate phosphoribosyltransferase | Orotidine 5'-phosphate + Diphosphate <-> Orotate + 5-Phospho-alpha-D-ribose 1-diphosphate | cytosol | 2.4.2.10 | WP_019520784.1 | -
Glutamine phosphoribosyldiphosphate amidotransferase | L-Glutamine + H2O + 5-Phospho-alpha-D-ribose 1-diphosphate -> L-Glutamate + Diphosphate + 5-Phospho-beta-D-ribosylamine | cytosol | 2.4.2.14 | WP_019518601.1 | -
Phosphoribosylglycinamide synthase | ATP + Glycine + 5-Phospho-beta-D-ribosylamine <-> ADP + N1-(5-Phospho-D-ribosyl)glycinamide + H+ + Phosphate | cytosol | 6.3.4.13 | WP_019520518.1 | -
Dihydroorotic acid (menaquinone-8) | (S)-Dihydroorotate + Menaquinone 8 -> Menaquinol 8 + Orotate | cytosol | - | WP_019518603.1 | -
Dihydoorotic acid dehydrogenase  irreversible | (S)-Dihydroorotate + O2 -> Hydrogen peroxide + Orotate | cytosol | 1.3.99.11 | WP_019518603.1 | -
IMP dehydrogenase | H2O + IMP + NAD+ -> H+ + NADH + Xanthosine 5'-phosphate | cytosol | 1.1.1.205 | WP_019518506.1 | -
GMP synthase | ATP + L-Glutamine + H2O + Xanthosine 5'-phosphate -> AMP + L-Glutamate + GMP + 2 H+ + Diphosphate | cytosol | 6.3.5.2 | WP_019519097.1 | -
Orotidine-5'-phosphate decarboxylase | H+ + Orotidine 5'-phosphate -> CO2 + UMP | cytosol | 4.1.1.23 | WP_019520148.1 | -
Phosphoribosylaminoimidazolesuccinocarboxamide synthase | 5-amino-1-(5-phospho-D-ribosyl)imidazole-4-carboxylate + L-Aspartate + ATP -> (S)-2-[5-Amino-1-(5-phospho-D-ribosyl)imidazole-4-carboxamido]succinate + ADP + H+ + Phosphate | cytosol | 6.3.2.6 | WP_019519239.1 | -